# D-Amino acid metabolism - Vanessa cardui (painted lady)
KEGG pathway vcd00470
Organism: Vanessa cardui (painted lady) (Eukaryotes > Animals > Insects > Lepidoptera)
Derived from the reference map by orthology, which does not show that the pathway is active here.
Class: Metabolism > Metabolism of other amino acids

[Reactions]
* cis-4-Hydroxy-D-proline => 1-Pyrroline-4-hydroxy-2-carboxylate. cis-4-Hydroxy-D-proline + Oxygen <=> 1-Pyrroline-4-hydroxy-2-carboxylate + Hydrogen peroxide (R04221, EC 1.4.3.3). Catalysed by D-amino-acid oxidase: Daao2 (124534579).
* D-Ornithine => 5-Amino-2-oxopentanoic acid. D-Ornithine + H2O + Oxygen <=> 5-Amino-2-oxopentanoic acid + Ammonia + Hydrogen peroxide (R02457, EC 1.4.3.3). Catalysed by D-amino-acid oxidase: Daao2.
* D-Arginine => 5-Guanidino-2-oxopentanoate. D-Arginine + H2O + Oxygen <=> 5-Guanidino-2-oxopentanoate + Ammonia + Hydrogen peroxide (R02923, EC 1.4.3.3). Catalysed by D-amino-acid oxidase: Daao2.
* D-Aspartate => Oxaloacetate. D-Aspartate + H2O + Oxygen <=> Oxaloacetate + Ammonia + Hydrogen peroxide (R00359, EC 1.4.3.1). Catalysed by D-aspartate oxidase: Daao1 (124535009).
* D-Glutamine => D-Glutamate. D-Glutamine + H2O <=> D-Glutamate + Ammonia (R01579, EC 3.5.1.2). Catalysed by glutaminase: GLS (124531754).
* D-Proline => 1-Pyrroline-2-carboxylate. D-Proline + Oxygen <=> 1-Pyrroline-2-carboxylate + Hydrogen peroxide (R02894, EC 1.4.3.3). Catalysed by D-amino-acid oxidase: Daao2.
